Organism: Arthrobacter globiformis NBRC 12137. Proteins placed by automatic annotation (unreviewed entries).

Member: D-alanine--D-alanine ligase (EC 6.3.2.4). Genes: ddl (ARGLB_111_00090, H0QTE6)
  2 D-alanine + ATP = D-alanyl-D-alanine + ADP + phosphate + H(+) [RHEA:11224]
Member: UDP-N-acetylmuramate dehydrogenase (EC 1.3.1.98). Genes: murB (ARGLB_078_00940, H0QQ14)
  UDP-N-acetyl-alpha-D-muramate + NADP(+) = UDP-N-acetyl-3-O-(1-carboxyvinyl)-alpha-D-glucosamine + NADPH + H(+) [RHEA:12248]
Member: glutamate racemase (EC 5.1.1.3). Genes: murI (ARGLB_096_00420, H0QT20)
  L-glutamate = D-glutamate [RHEA:12813]
Member: UDP-N-acetylmuramate--L-alanine ligase (EC 6.3.2.8). Genes: murC (ARGLB_051_01170, H0QM85)
  UDP-N-acetyl-alpha-D-muramate + L-alanine + ATP = UDP-N-acetyl-alpha-D-muramoyl-L-alanine + ADP + phosphate + H(+) [RHEA:23372]
Member: UDP-N-acetylmuramoyl-tripeptide--D-alanyl-D-alanine ligase (EC 6.3.2.10). Genes: murF (ARGLB_051_01230, H0QM91)
  D-alanyl-D-alanine + UDP-N-acetyl-alpha-D-muramoyl-L-alanyl-gamma-D-glutamyl-meso-2,6-diaminopimelate + ATP = UDP-N-acetyl-alpha-D-muramoyl-L-alanyl-gamma-D-glutamyl-meso-2,6-diaminopimeloyl-D-alanyl-D-alanine + ADP + phosphate + H(+) [RHEA:28374]
Member: phospho-N-acetylmuramoyl-pentapeptide-transferase (EC 2.7.8.13). Genes: mraY (ARGLB_051_01220, H0QM90)
  UDP-N-acetyl-alpha-D-muramoyl-L-alanyl-gamma-D-glutamyl-meso-2,6-diaminopimeloyl-D-alanyl-D-alanine + di-trans,octa-cis-undecaprenyl phosphate = di-trans,octa-cis-undecaprenyl diphospho-N-acetyl-alpha-D-muramoyl-L-alanyl-D-glutamyl-meso-2,6-diaminopimeloyl-D-alanyl-D-alanine + UMP [RHEA:28386]
Member: undecaprenyldiphospho-muramoylpentapeptide beta-N-acetylglucosaminyltransferase (EC 2.4.1.227). Genes: murG (ARGLB_051_01180, H0QM86)
  di-trans,octa-cis-undecaprenyl diphospho-N-acetyl-alpha-D-muramoyl-L-alanyl-D-glutamyl-meso-2,6-diaminopimeloyl-D-alanyl-D-alanine + UDP-N-acetyl-alpha-D-glucosamine = di-trans,octa-cis-undecaprenyl diphospho-[N-acetyl-alpha-D-glucosaminyl-(1->4)]-N-acetyl-alpha-D-muramoyl-L-alanyl-D-glutamyl-meso-2,6-diaminopimeloyl-D-alanyl-D-alanine + UDP + H(+) [RHEA:31227]
Member: lipid II isoglutaminyl synthase (glutamine-hydrolyzing) (EC 6.3.5.13); glutaminase (EC 3.5.1.2). Genes: gatD (ARGLB_039_00170, H0QKT1)
  beta-D-GlcNAc-(1->4)-Mur2Ac(oyl-L-Ala-gamma-D-Glu-L-Lys-D-Ala-D-Ala)-di-trans,octa-cis-undecaprenyl diphosphate + L-glutamine + ATP + H2O = beta-D-GlcNAc-(1->4)-Mur2Ac(oyl-L-Ala-D-isoglutaminyl-L-Lys-D-Ala-D-Ala)-di-trans,octa-cis-undecaprenyl diphosphate + L-glutamate + ADP + phosphate + H(+) [RHEA:57928]
  L-glutamine + H2O = L-glutamate + NH4(+) [RHEA:15889]
Member: lipid II isoglutaminyl synthase (glutamine-hydrolyzing) (EC 6.3.5.13). Genes: murT (ARGLB_039_00180, H0QKT2)
  beta-D-GlcNAc-(1->4)-Mur2Ac(oyl-L-Ala-gamma-D-Glu-L-Lys-D-Ala-D-Ala)-di-trans,octa-cis-undecaprenyl diphosphate + L-glutamine + ATP + H2O = beta-D-GlcNAc-(1->4)-Mur2Ac(oyl-L-Ala-D-isoglutaminyl-L-Lys-D-Ala-D-Ala)-di-trans,octa-cis-undecaprenyl diphosphate + L-glutamate + ADP + phosphate + H(+) [RHEA:57928]
  beta-D-GlcNAc-(1->4)-Mur2Ac(oyl-L-Ala-gamma-D-O-P-Glu-L-Lys-D-Ala-D-Ala)-di-trans,octa-cis-undecaprenyl diphosphate + NH4(+) = beta-D-GlcNAc-(1->4)-Mur2Ac(oyl-L-Ala-D-isoglutaminyl-L-Lys-D-Ala-D-Ala)-di-trans,octa-cis-undecaprenyl diphosphate + phosphate + H(+) [RHEA:57932]
  beta-D-GlcNAc-(1->4)-Mur2Ac(oyl-L-Ala-gamma-D-Glu-L-Lys-D-Ala-D-Ala)-di-trans,octa-cis-undecaprenyl diphosphate + ATP = beta-D-GlcNAc-(1->4)-Mur2Ac(oyl-L-Ala-gamma-D-O-P-Glu-L-Lys-D-Ala-D-Ala)-di-trans,octa-cis-undecaprenyl diphosphate + ADP [RHEA:59488]
Other members. Genes: ARGLB_010_00080 (H0QH72), murE (ARGLB_051_01240, H0QM92)

Pathway: peptidoglycan biosynthesis (cell wall biogenesis) in Arthrobacter globiformis NBRC 12137.
